Organism: Macleaya cordata. Proteins placed by automatic annotation (unreviewed entries).

Sub-pathway: (S)-dihydroorotate from bicarbonate
Step 1 of 3: carbamoyl-phosphate synthase (ammonia) (EC 6.3.4.16). Genes: BVC80_1751g70 (A0A200QHH1), BVC80_9027g48 (A0A200QUY4)
  hydrogencarbonate + NH4(+) + 2 ATP = carbamoyl phosphate + 2 ADP + phosphate + 2 H(+) [RHEA:18029]
Step 2 of 3: aspartate carbamoyltransferase (EC 2.1.3.2). Genes: BVC80_1667g32 (A0A200RBB7)
  carbamoyl phosphate + L-aspartate = N-carbamoyl-L-aspartate + phosphate + H(+) [RHEA:20013]
Step 3 of 3: dihydroorotase (EC 3.5.2.3). Genes: BVC80_8961g3 (A0A200QB98)
  (S)-dihydroorotate + H2O = N-carbamoyl-L-aspartate + H(+) [RHEA:24296]

Sub-pathway: orotate from (S)-dihydroorotate (quinone route)
Step 1 of 1: dihydroorotate dehydrogenase (quinone) (EC 1.3.5.2). Genes: BVC80_8875g19 (A0A200Q3A1)
  (S)-dihydroorotate + a quinone = orotate + a quinol [RHEA:30187]

Sub-pathway: UMP from orotate
Step 2 of 2: orotidine-5'-phosphate decarboxylase (EC 4.1.1.23); orotate phosphoribosyltransferase (EC 2.4.2.10). Genes: BVC80_1809g37 (A0A200PSJ9)
  orotidine 5'-phosphate + H(+) = UMP + CO2 [RHEA:11596]
  orotidine 5'-phosphate + diphosphate = orotate + 5-phospho-alpha-D-ribose 1-diphosphate [RHEA:10380]

Pathway: UMP biosynthesis via de novo pathway (pyrimidine metabolism) in Macleaya cordata.
